Streptomycin biosynthesis in Saezia sanguinis
Subsystem of 1965230.3 (emmamglass/ProbioticsAndWomensHealth), a genome-scale metabolic model of Saezia sanguinis. It holds 7 reactions and 8 genes.
The model file names no subsystems; reactions are grouped by the subsystem or pathway that their identifiers have in BiGG, VMH, KEGG or MetaCyc, so a group may be only a fragment of its pathway.
Gene identifiers with a prefix, such as bhz:ACR54_00145, appear to be sequence matches in KEGG and can belong to other species.

- Glucose-1-phosphate + TTP <=> PPi + dTDPglucose in the cytosol. Dttp:Alpha-D-Glucose-1-Phosphate Thymidylyltransferase (EC 2.7.7.24), encoded by bhz:ACR54_00145.
- dTDPglucose => dTDP-4-oxo-6-deoxy-D-glucose + H2O in the cytosol. Dtdp-Glucose 4,6-Dehydratase (EC 4.2.1.46), encoded by asi:ASU2_10595 or hip:CGSHiEE_07665.
- dTDP-4-oxo-6-deoxy-D-glucose <=> dTDP-4-oxo-L-rhamnose in the cytosol. dTDP-4-dehydro-6-deoxy-D-glucose 3,5-epimerase (EC 5.1.3.13), encoded by pset:THL1_617.
- dTDP-4-oxo-L-rhamnose + NADPH + H+ <=> dTDP-rhamnose + NADP in the cytosol. Dtdp-4-Dehydrorhamnose Reductase (EC 1.1.1.133), encoded by pcr:Pcryo_0627.
- Inositol 3-phosphate + H2O => Phosphate + L-Inositol in the cytosol. Myo-Inositol-1(Or 4)-Monophosphatase (EC 3.1.3.25), encoded by rfr:Rfer_2892.
- Streptomycin + ATP <=> Streptomycin 6-phosphate + ADP + H+ in the cytosol. ATP:streptomycin 6-phosphotransferase (EC 2.7.1.72), encoded by mms:mma_1889.
- ATP + D-Glucose <=> ADP + H+ + D-glucose-6-phosphate in the cytosol. Hexokinase (EC 2.7.1.1, 2.7.1.2), encoded by jal:BZG29_12375.

Genes: asi:ASU2_10595, hip:CGSHiEE_07665, bhz:ACR54_00145, rfr:Rfer_2892, pcr:Pcryo_0627, mms:mma_1889, pset:THL1_617, jal:BZG29_12375